# Mycolic acid biosynthesis - Providencia hangzhouensis
KEGG pathway phag00074
Organism: Providencia hangzhouensis (Prokaryotes > Bacteria > Enterobacteria > Providencia)
Projected from a reference pathway through KEGG orthologs, so not all of it need apply to this organism.
Class: Metabolism > Lipid metabolism

[Reactions]
Acetyl-CoA => Malonyl-CoA. ATP + Acetyl-CoA + HCO3- <=> ADP + Orthophosphate + Malonyl-CoA (R00742, EC 6.4.1.2). Catalysed by acetyl-CoA/propionyl-CoA/long-chain acyl-CoA carboxylase, biotin carboxylase, biotin carboxyl carrier protein: PZ638_08395.
Malonyl-CoA + Acyl-carrier protein => Malonyl-[acyl-carrier protein]. Malonyl-CoA + Acyl-carrier protein <=> CoA + Malonyl-[acyl-carrier protein] (R01626, EC 2.3.1.39). Catalysed by [acyl-carrier-protein] S-malonyltransferase: fabD (PZ638_08985).
Very-long-chain acyl-CoA => Very-long-chain alpha-carboxyacyl-CoA. ATP + Very-long-chain acyl-CoA + HCO3- <=> ADP + Orthophosphate + Very-long-chain alpha-carboxyacyl-CoA (R13256, EC 6.4.1.-). Catalysed by acetyl-CoA/propionyl-CoA/long-chain acyl-CoA carboxylase, biotin carboxylase, biotin carboxyl carrier protein: PZ638_08395.
Apo-[acyl-carrier protein] => Acyl-carrier protein. CoA + Apo-[acyl-carrier protein] <=> Adenosine 3',5'-bisphosphate + Acyl-carrier protein (R01625, EC 2.7.8.7). Catalysed by holo-[acyl-carrier protein] synthase: acpS (PZ638_07300).

[Other genes on the map]
PZ638_00760: acyl carrier protein [K02078]
acpP (PZ638_08995): acyl carrier protein [K02078]
PZ638_18290: acyl carrier protein [K02078]
